Organism: Cordyceps javanica. Proteins placed by automatic annotation (unreviewed entries).

Sub-pathway: UDP-alpha-D-glucuronate from UDP-alpha-D-glucose
Step 1 of 1: UDP-glucose 6-dehydrogenase (EC 1.1.1.22). Genes: IF1G_07013 (A0A545UXD0)
  UDP-alpha-D-glucose + 2 NAD(+) + H2O = UDP-alpha-D-glucuronate + 2 NADH + 3 H(+) [RHEA:23596]

Pathway: UDP-alpha-D-glucuronate biosynthesis (nucleotide-sugar biosynthesis) in Cordyceps javanica.
